A KEGG organism pathway
Organism: Anaerohalosphaera lusitana (Prokaryotes > Bacteria > Planctomycetota > Anaerohalosphaera)
Projected from a reference pathway through KEGG orthologs, so not all of it need apply to this organism.

Genes
cbaB (STSP2_02739): Cytochrome c oxidase subunit 2 [K02275; EC 7.1.1.9]
atpA (STSP2_02578): ATP synthase subunit alpha [K02111; EC 7.1.2.2, 7.2.2.1]
atpD (STSP2_02576): ATP synthase subunit beta [K02112; EC 7.1.2.2, 7.2.2.1]
atpG (STSP2_02577): F-ATPase gamma subunit [K02115]
atpH (STSP2_02579): F-type ATPase subunit delta [K02113]
atpC_2 (STSP2_02575): F-ATPase epsilon subunit [K02114]
atpB (STSP2_02582): F-ATPase subunit 6 [K02108]
atpF (STSP2_02580): F-type ATPase subunit b [K02109]
atpE (STSP2_02581): Lipid-binding protein [K02110]
ntpA (STSP2_01165): V-type sodium ATPase catalytic subunit [K02117; EC 7.1.2.2, 7.2.2.1]
ntpB (STSP2_01166): V-type sodium pump subunit [K02118]
atpC_1 (STSP2_01163): V-ATPase subunit [K02119]

This pathway is Oxidative phosphorylation - Anaerohalosphaera lusitana.
KEGG pathway alus00190
Class: Metabolism > Energy metabolism

Modules complete in this genome
F-type ATPase, prokaryotes and chloroplasts (M00157)
